Complex: Predicted complex PCLO-UCN3
Organism: Homo sapiens
Complex Portal accession: CPX-15270

Components:
- UCN3 (Urocortin-3, UniProt Q969E3)
- PCLO (Protein piccolo, UniProt Q9Y6V0)

hu.MAP: huMAP3_00584.1
Evidence: machine learning method evidence used in automatic assertion (ECO:0008004)